EMBL GEMs Nocardia niigatensis NBRC 100131: Amino acids and related molecules
Organism: Nocardia niigatensis NBRC 100131
3 reactions and 2 genes.
The model file names no subsystems; reactions are grouped by the subsystem or pathway that their identifiers have in BiGG, VMH, KEGG or MetaCyc, so a group may be only a fragment of its pathway.

- (R)-2,3-Dihydroxy-3-methylpentanoate => H2O + R 2 Oxo 3 methylpentanoate in the cytosol. Dihydroxy acid dehydratase  2 3 dihydroxy 3 methylpentanoate, no gene assigned.
- H2O + L-Isoleucine + Nicotinamide adenine dinucleotide <=> H+ + Nicotinamide adenine dinucleotide - reduced + Ammonium + R 2 Oxo 3 methylpentanoate in the cytosol. Isoleucine dehydrogenase (EC 1.4.1.20, 1.4.1.9), encoded by WP_051152467.1.
- H2O + 4-Imidazolone-5-propanoate => N-Formimidoyl-L-glutamate in the cytosol. Imidazolonepropionase (EC 3.5.2, 3.5.2.7), encoded by WP_040861860.1.